Organism: Thermanaerovibrio acidaminovorans DSM 6589. Proteins placed by automatic annotation (unreviewed entries).

Sub-pathway: AMP from IMP
Step 1 of 2: adenylosuccinate synthase (EC 6.3.4.4). Genes: purA (Taci_0492, D1B8X5)
  IMP + L-aspartate + GTP = N(6)-(1,2-dicarboxyethyl)-AMP + GDP + phosphate + 2 H(+) [RHEA:15753]
Step 2 of 2: adenylosuccinate lyase (EC 4.3.2.2). Genes: Taci_1014 (D1B5F5)
  (2S)-2-[5-amino-1-(5-phospho-beta-D-ribosyl)imidazole-4-carboxamido]succinate = 5-amino-1-(5-phospho-beta-D-ribosyl)imidazole-4-carboxamide + fumarate [RHEA:23920]
  N(6)-(1,2-dicarboxyethyl)-AMP = fumarate + AMP [RHEA:16853]

Pathway: AMP biosynthesis via de novo pathway (purine metabolism) in Thermanaerovibrio acidaminovorans DSM 6589.
